A KEGG organism pathway
Organism: Arcobacter nitrofigilis (Prokaryotes > Bacteria > Campylobacterota > Arcobacter)
Projected from a reference pathway through KEGG orthologs, so not all of it need apply to this organism.

Reactions
* L-Tyrosine <=> 3-(4-Hydroxyphenyl)pyruvate. L-Tyrosine + 2-Oxoglutarate <=> 3-(4-Hydroxyphenyl)pyruvate + L-Glutamate (R00734, EC 2.6.1.1, 2.6.1.9). Catalysed by aspartate aminotransferase: Arnit_2066; histidinol-phosphate aminotransferase: Arnit_0429.
* Succinate semialdehyde => Succinate. Succinate semialdehyde + NAD+ + H2O <=> Succinate + NADH + H+ (R00713, EC 1.2.1.16). Catalysed by succinate-semialdehyde dehydrogenase / glutarate-semialdehyde dehydrogenase: Arnit_1222.
* Succinate semialdehyde => Succinate. Succinate semialdehyde + NADP+ + H2O <=> Succinate + NADPH + H+ (R00714, EC 1.2.1.16, 1.2.1.79). Catalysed by succinate-semialdehyde dehydrogenase / glutarate-semialdehyde dehydrogenase: Arnit_1222.

The pathway described above: Tyrosine metabolism - Arcobacter nitrofigilis
KEGG pathway ant00350
Class: Metabolism > Amino acid metabolism
